EMBL GEMs Zhongshania aliphaticivorans SM2: Valine, leucine, and isoleucine metabolism
Organism: Zhongshania aliphaticivorans SM2
21 reactions and 18 genes.
The model file names no subsystems; reactions are grouped by the subsystem or pathway that their identifiers have in BiGG, VMH, KEGG or MetaCyc, so a group may be only a fragment of its pathway.

reaction | equation | compartment | EC | gene rule | PMID
3-hydroxyisobutyryl-CoA hydrolase | H2O + (S)-3-Hydroxyisobutyryl-CoA => CoA + H+ + 3-Hydroxy-2-methylpropanoate | cytosol | 3.1.2.4 | AZF00_RS05290 [WP_008246533_1] | -
3-hydroxyisobutyrate dehydrogenase | NAD+ + 3-Hydroxy-2-methylpropanoate => H+ + NADH + (S)-Methylmalonate semialdehyde | cytosol | 1.1.1.35 | mmsB [WP_008246293_1] or AZF00_RS07270 [WP_008247430_1] | -
Acyl CoA dehydrogenase  isobutyryl CoA | O2 + 2 Isobutyryl-CoA => 2 H2O + 2 2-Methylprop-2-enoyl-CoA | cytosol | 1.3.99.2 | AZF00_RS04520 [WP_008246273_1] | -
Dihydroxy-acid dehydratase (2,3-dihydroxy-3-methylbutanoate) | (R)-2,3-Dihydroxy-3-methylbutanoate => 3-Methyl-2-oxobutanoate + H2O | cytosol | 4.2.1.9 | AZF00_RS09615 [WP_008250008_1] or ilvD [WP_008253330_1] | -
2-isopropylmalate synthase | 3-Methyl-2-oxobutanoate + Acetyl-CoA + H2O => 3-Carboxy-3-hydroxy-4-methylpentanoate + CoA + H+ | cytosol | 2.3.3.13 | AZF00_RS04720 [WP_008246356_1] or leuA [WP_008246937_1] | -
2-isopropylmalate hydratase | 2-Isopropylmaleate + H2O <=> 3-Carboxy-3-hydroxy-4-methylpentanoate | cytosol | 4.2.1.33 | leuC [WP_008249636_1] and leuD [WP_008249644_1] | -
Valine dehydrogenase | H2O + NAD+ + L-Valine <=> 3-Methyl-2-oxobutanoate + H+ + NADH + Ammonium | cytosol | 1.4.1.23, 1.4.1.9 | AZF00_RS05810 [WP_008246874_1] | -
Valine transaminase | 2-Oxoglutarate + L-Valine <=> 3-Methyl-2-oxobutanoate + L-Glutamate | cytosol | 2.6.1.6 | AZF00_RS17610 [WP_008252713_1] | -
Valine-pyruvate aminotransferase | 3-Methyl-2-oxobutanoate + L-Alanine => Pyruvate + L-Valine | cytosol | 2.6.1.66 | AZF00_RS14955 [WP_040804164_1] | -
2-aceto-2-hydroxybutanoate synthase | 2-Oxobutanoate + H+ + Pyruvate => (S)-2-Aceto-2-hydroxybutanoate + CO2 | cytosol | 2.2.1.6 | ilvN [WP_008251432_1] and AZF00_RS14105 [WP_008251434_1] | -
Ketol-acid reductoisomerase (2-Acetolactate) | (S)-2-Aceto-2-hydroxybutanoate + H+ + NADPH <=> (R)-2,3-Dihydroxy-3-methylpentanoate + NADP+ | cytosol | 1.1.1.86 | ilvC [WP_008251337_1] | -
Dihydroxy-acid dehydratase (2,3-dihydroxy-3-methylpentanoate) | (R)-2,3-Dihydroxy-3-methylpentanoate => (S)-3-Methyl-2-oxopentanoate + H2O | cytosol | 4.2.1.9 | AZF00_RS09615 [WP_008250008_1] or ilvD [WP_008253330_1] | -
Isoleucine transaminase | 2-Oxoglutarate + L-Isoleucine <=> (S)-3-Methyl-2-oxopentanoate + L-Glutamate | cytosol | 2.6.1.42 | AZF00_RS17610 [WP_008252713_1] | -
Leucine transaminase (irreversible) | 4-Methyl-2-oxopentanoate + L-Glutamate => 2-Oxoglutarate + L-Leucine | cytosol | 2.6.1.67 | AZF00_RS17610 [WP_008252713_1] | -
L leucine dehydrogenase | H2O + L-Leucine + NAD+ <=> 4-Methyl-2-oxopentanoate + H+ + NADH + Ammonium | cytosol | 1.4.1.9 | AZF00_RS05810 [WP_008246874_1] | -
Acetolactate synthase | H+ + 2 Pyruvate => (S)-2-Acetolactate + CO2 | cytosol | 2.2.1.6 | ilvN [WP_008251432_1] and AZF00_RS14105 [WP_008251434_1] | -
Ketol-acid reductoisomerase (2,3-dihydroxy-3-methylbutanoate) | (R)-2,3-Dihydroxy-3-methylbutanoate + NADP+ <=> (S)-2-Acetolactate + H+ + NADPH | cytosol | 1.1.1.86 | ilvC [WP_008251337_1] | -
3-isopropylmalate dehydrogenase | 3-Carboxy-2-hydroxy-4-methylpentanoate + NAD+ => 3-Carboxy-4-methyl-2-oxopentanoate + H+ + NADH | cytosol | 1.1.1.85 | WP_008249645.1 | -
2-Oxo-4-methyl-3-carboxypentanoate decarboxylation | 3-Carboxy-4-methyl-2-oxopentanoate + H+ => 4-Methyl-2-oxopentanoate + CO2 | cytosol | 1.1.1.85 | none (spontaneous) | -
3-isopropylmalate dehydratase | 3-Carboxy-2-hydroxy-4-methylpentanoate <=> 2-Isopropylmaleate + H2O | cytosol | 4.2.1.33 | leuC [WP_008249636_1] and leuD [WP_008249644_1] | -
L-threonine deaminase | L-Threonine => 2-Oxobutanoate + Ammonium | cytosol | 4.3.1.19 | ilvA [WP_062384294_1] | -